EMBL GEMs Magnetospirillum moscoviense BB 1: genome-scale metabolic model of Magnetospirillum moscoviense BB 1
Built automatically with CarveMe from the RefSeq genome (Machado et al. 2018, PMID 30192979).

The model has 1462 reactions, 1114 metabolites and 720 genes. Metabolites by compartment: cytosol 807, periplasm 180, extracellular space 127.
The model file names no subsystems; reactions are grouped by the subsystem or pathway that their identifiers have in BiGG, VMH, KEGG or MetaCyc, so a group may be only a fragment of its pathway.

Subsystems (reactions, genes):
- Cofactor and Prosthetic Group Biosynthesis: 129, 110
- Exchange and demand reactions: 129, 0
- Glycerophospholipid metabolism: 118, 17
- Transport, Inner Membrane: 113, 45
- Cell Envelope Biosynthesis: 109, 37
- Transport, Outer Membrane Porin: 68, 6
- Nucleotide Salvage Pathway: 68, 54
- Alternate Carbon Metabolism: 53, 57
- Lipopolysaccharide Biosynthesis / Recycling: 53, 28
- Membrane Lipid Metabolism: 48, 27
- Inorganic Ion Transport and Metabolism: 33, 28
- Transport: 31, 30
- Arginine and proline metabolism: 29, 23
- Murein Recycling: 27, 19
- Tyrosine, Tryptophan, and Phenylalanine Metabolism: 22, 27
- Oxidative Phosphorylation: 21, 20
- Transport, extracellular: 20, 6
- Purine and Pyrimidine Biosynthesis: 20, 20
- Glycolysis / Gluconeogenesis: 19, 25
- Lysine metabolism: 16, 8
- PHAs Metabolism: 16, 3
- Transport, Outer Membrane: 15, 8
- Valine, leucine, and isoleucine metabolism: 15, 14
- Murein Biosynthesis: 13, 9
- Threonine and Lysine Metabolism: 13, 18
- Aromatic Compound degradation: 11, 6
- Cysteine Metabolism: 11, 19
- Methionine Metabolism: 11, 10
- Histidine metabolism: 11, 15
- Nitrogen metabolism: 10, 18
- Reactions with no subsystem: 10, 7
- Amino Acid Metabolism: 9, 6
- Citric Acid Cycle: 9, 9
- Glycine and Serine Metabolism: 9, 9
- Folate Metabolism: 9, 6
- Pyruvate metabolism: 7, 7
- Alanine and Aspartate Metabolism: 7, 13
- Pentose phosphate pathway: 7, 7
- Aromatic Compounds Degradation, B Ketoadipate pathway: 6, 3
- Vitamins and Cofactor Biosynthesis: 6, 4
- 4 hydroxyphenylacetate catabolism: 5, 3
- Lipids: 5, 2
- Fatty Acid Metabolism: 5, 0
- Nucleotides: 4, 4
- TCA cycle: 4, 3
- Sulfur metabolism: 4, 3
- Valine, leucine and isoleucine degradation: 4, 2
- Central Metabolism: 4, 5
- Anaplerotic Reactions: 4, 6
- NAD Metabolism: 4, 2
- Aromatic Acid Breakdown: 3, 1
- Fatty Acid Degradation: 3, 3
- Pyrimidine metabolism: 3, 3
- Polyprenyl Metabolism: 3, 2
- Fatty acid activation: 3, 2
- Fructose and mannose metabolism: 3, 4
- Energy Metabolism: 3, 3
- Glutamate metabolism: 3, 7
- Glycine, serine, alanine, and threonine metabolism: 3, 2
- Amino acids and related molecules: 3, 3
- Methylglyoxal Metabolism: 3, 2
- Tyrosine metabolism: 2, 2
- Galactose metabolism: 2, 1
- Nucleotide Metabolism: 2, 2
- Tryptophan metabolism: 2, 1
- Carbohydrates and related molecules: 2, 1
- Butanoate metabolism: 2, 2
- Riboflavin metabolism: 2, 2
- Calvin cycle/Pentose phosphate pathway: 2, 1
- Sugar Metabolism: 2, 0
- Biomass and maintenance functions: 2, 2
- Respiration: 2, 2
- Nucleotides and nucleic acids: 2, 3
- Benzoate degradation: 1, 2
- Aminosugars metabolism: 1, 0
- Propanoate metabolism: 1, 3
- Coenzymes and prosthetic groups: 1, 1
- Purine metabolism (De novo): 1, 2
- Stickland Reaction: 1, 1
- Redox Metabolism: 1, 1
- Cellulose Metabolism: 1, 1
- Purine metabolism: 1, 0
- Methane metabolism: 1, 2
- Membrane Metabolism: 1, 0
- Glyoxylate and dicarboxylate metabolism: 1, 1
- Glycerolipid metabolism: 1, 1
- Other Amino Acid Metabolism: 1, 0
- Terpenoid backbone biosynthesis: 1, 1
- Respiratory chain: 1, 1
- Photosynthesis: 1, 1
- 1 2 Propanediol Catabolism: 1, 0
- Other: 1, 0
- Nitrite metabolism: 1, 1
- Glutathione metabolism: 1, 1
- Folate biosynthesis: 1, 0
- Putative Transporters: 1, 1
- Vitamin B6 metabolism: 1, 1
- Alternate Carbon source: 1, 0
- Secondary transporters: 1, 0
- Alanine, aspartate and glutamate metabolism: 1, 1
- Oxidoreduction of electron transfer metabolites: 1, 1
- SUCC transport: 1, 1
- Cofactor and Prosthetic Group Metabolism: 1, 2
- Aminosugar metabolism: 1, 1

Biomass reaction Biomass reaction: 0.000215957 10-Formyltetrahydrofolate + 0.497466 L-Alanine + 0.000215957 S-Adenosyl-L-methionine + 0.286451 L-Arginine + 0.233442 L-Asparagine + 0.233442 L-Aspartate + 52.4155 ATP + 0.00504062 Calcium + 0.00504062 Chloride + 0.000557809 Coenzyme A + 9.68419e-05 Co2+ + 0.129292 CTP + 0.000686609 Cu2+ + 0.0886878 L-Cysteine + 0.0253397 DATP + 0.0261638 DCTP + 0.0261638 DGTP + 0.0253397 DTTP + 0.000215957 Flavin adenine dinucleotide oxidized + 0.00650293 Fe2+ + 0.00756142 Fe3+ + 0.254849 L-Glutamine + 0.254849 L-Glutamate + 0.59329 Glycine + 0.208303 GTP + 47.0666 H2O + 0.0917461 L-Histidine + 0.281354 L-Isoleucine + 0.189029 Potassium + 0.436303 L-Leucine + 0.332324 L-Lysine + 0.148832 L-Methionine + 0.00840103 Magnesium + 0.000215957 5,10-Methylenetetrahydrofolate + 0.000669178 Mn2+ + 9.68419e-05 Menaquinol 8 + 0.00177318 Nicotinamide adenine dinucleotide + 0.000432883 Nicotinamide adenine dinucleotide phosphate + 0.179414 L-Phenylalanine + 0.214074 L-Proline + 0.000215957 Pyridoxal 5'-phosphate + 0.000215957 Riboflavin + 0.208977 L-Serine + 0.004201 Sulfate + 0.000215957 5,6,7,8-Tetrahydrofolate + 0.000215957 Thiamine diphosphate + 0.245675 L-Threonine + 0.0550478 L-Tryptophan + 0.133541 L-Tyrosine + 0.0968419 Undecaprenyl-diphospho-N-acetylmuramoyl-(N-acetylglucosamine)-L-ala-D-glu-meso-2,6-diaminopimeloyl-D-ala-D-ala + 0.139553 UTP + 0.409798 L-Valine + 0.000330231 Zinc => 52.2462 ADP + 52.2462 H+ + 52.242 Phosphate + 0.749462 Diphosphate